abscisic acid degradation by glucosylation

Organism: Solanum lycopersicum
Source: TomatoCyc table of 20230103 (computationally predicted pathway/genome database)

Identifier: PWY-5272
Synonyms: abscisic acid inactivation; abscisic acid degradation II; ABA conjugation pathway; abscisic acid conjugation pathway
Pathway class: Abscisic Acid Degradation; Metabolite Interconversion
Linked pathways: 2-cis-abscisate -> abscisic acid biosynthesis
Expected taxonomic range: Embryophyta
Evidence in the reference record: author statement, experimental
References: PMID 15862093, 12114582

Summary (from the reference record of this pathway):
General Information: The plant hormone abscisic acid (ABA) is involved in the regulation of several crucial physiological and developmental processes in plants, as well as in the adaptative responses to environmental stresses. The regulation of these processes hinges on the size of the bioactive ABA pool. This pool is thought to be maintained through a finely tuned equilibrium between ABA biosynthesis and catabolism. Among the ABA catabolic pathways, the 8'-hydroxylation pathway leading to the formation of phaseic acid (PA) appears to be the major regulation point. Another important ABA catabolic route operates through the conjugation of ABA (or its hydroxylated derivatives such as PA) with glucose. One of the most widespread conjugates is β-D-glucopyranosyl abscisate (ABA-GE) [PMID 16662451]. ABA conjugates are thought to be physiologically inactive and to accumulate in vacuoles as the plant matures [PMID 16664479]. Recently, however, ABA-GE was postulated to be involved in the long-distance transport of ABA through the vascular system [PMID 11741037]. About this pathway: The glucosylation of ABA to form ABA-GE has been shown to be catalyzed by a number of glucosyltransferases from Adzuki bean and Arabidopsis thaliana [PMID 12114582]. These enzymes require UDP-glucose as substrate for the reaction. They tend to be able to use a variety of substrates such as indole-3-acetate or trans-cinnamate. The existence of a β-glucosidase able to catalyze the release of ABA from ABA-GE has been reported in crude extracts of barley leaves, more specifically in the intercellular washing fluid [PMID 10948220].

Reactions in order:
1. UDP-α-D-glucose + 2-cis-abscisate => β-D-glucopyranosyl abscisate + UDP (EC 2.4.1.263; RXN-8155)
   enzyme: abscisic acid glucosyltransferase, encoded by Solyc07g043020.1
   follows step 2
2. β-D-glucopyranosyl abscisate + H2O => 2-cis-abscisate + D-glucopyranose + H+ (EC 3.2.1.175; RXN-11469)
   no enzyme is linked to this step in the database

Genes (1): Solyc07g043020
